A KEGG organism pathway
Organism: Physeter macrocephalus (sperm whale) (Eukaryotes > Animals > Mammals > Artiodactyla)
Derived from the reference map by orthology, which does not show that the pathway is active here.

## Reactions
L-Tyrosine => L-Tyrosyl-tRNA(Tyr). ATP + L-Tyrosine + tRNA(Tyr) <=> AMP + Diphosphate + L-Tyrosyl-tRNA(Tyr) (R02918, EC 6.1.1.1). Catalysed by tyrosyl-tRNA synthetase: YARS1 (102986437), YARS2 (102994368).
L-Alanine => L-Alanyl-tRNA. ATP + L-Alanine + tRNA(Ala) <=> AMP + Diphosphate + L-Alanyl-tRNA (R03038, EC 6.1.1.7). Catalysed by alanyl-tRNA synthetase: AARS1 (102987359), AARS2 (102987674).
L-Arginine => L-Arginyl-tRNA(Arg). ATP + L-Arginine + tRNA(Arg) <=> AMP + Diphosphate + L-Arginyl-tRNA(Arg) (R03646, EC 6.1.1.19). Catalysed by arginyl-tRNA synthetase: RARS2 (102976487), RARS1 (102996192).
L-Asparagine => L-Asparaginyl-tRNA(Asn). ATP + L-Asparagine + tRNA(Asn) <=> AMP + Diphosphate + L-Asparaginyl-tRNA(Asn) (R03648, EC 6.1.1.22). Catalysed by asparaginyl-tRNA synthetase: NARS2 (102983756), NARS1 (102985481).
L-Asparaginyl-tRNA(Asn) => L-Aspartyl-tRNA(Asn). L-Asparaginyl-tRNA(Asn) + L-Glutamate + Orthophosphate + ADP <=> L-Aspartyl-tRNA(Asn) + L-Glutamine + ATP + H2O (R04212, EC 6.3.5.6). Catalysed by aspartyl-tRNA(Asn)/glutamyl-tRNA(Gln) amidotransferase subunit A: QRSL1 (102975486); aspartyl-tRNA(Asn)/glutamyl-tRNA(Gln) amidotransferase subunit B: GATB (102992460); aspartyl-tRNA(Asn)/glutamyl-tRNA(Gln) amidotransferase subunit C: GATC (102973550).
L-Cysteine => L-Cysteinyl-tRNA(Cys). ATP + L-Cysteine + tRNA(Cys) <=> AMP + Diphosphate + L-Cysteinyl-tRNA(Cys) (R03650, EC 6.1.1.16). Catalysed by cysteinyl-tRNA synthetase: CARS1 (102977756), CARS2 (102980735), 112067580.
L-Glutamine => Glutaminyl-tRNA. ATP + L-Glutamine + tRNA(Gln) <=> AMP + Diphosphate + Glutaminyl-tRNA (R03652, EC 6.1.1.18). Catalysed by glutaminyl-tRNA synthetase: QARS1 (102988807).
Glutaminyl-tRNA => L-Glutamyl-tRNA(Gln). Glutaminyl-tRNA + L-Glutamate + Orthophosphate + ADP <=> L-Glutamyl-tRNA(Gln) + L-Glutamine + ATP + H2O (R03905, EC 6.3.5.7). Catalysed by aspartyl-tRNA(Asn)/glutamyl-tRNA(Gln) amidotransferase subunit A: QRSL1; aspartyl-tRNA(Asn)/glutamyl-tRNA(Gln) amidotransferase subunit B: GATB; aspartyl-tRNA(Asn)/glutamyl-tRNA(Gln) amidotransferase subunit C: GATC.
Glycine => Glycyl-tRNA(Gly). ATP + Glycine + tRNA(Gly) <=> AMP + Diphosphate + Glycyl-tRNA(Gly) (R03654, EC 6.1.1.14). Catalysed by glycyl-tRNA synthetase: GARS1 (102979888).
L-Histidine => L-Histidyl-tRNA(His). ATP + L-Histidine + tRNA(His) <=> AMP + Diphosphate + L-Histidyl-tRNA(His) (R03655, EC 6.1.1.21). Catalysed by histidyl-tRNA synthetase: HARS2 (102992380), HARS1 (102993044).
L-Isoleucine => L-Isoleucyl-tRNA(Ile). ATP + L-Isoleucine + tRNA(Ile) <=> AMP + Diphosphate + L-Isoleucyl-tRNA(Ile) (R03656, EC 6.1.1.5). Catalysed by isoleucyl-tRNA synthetase: IARS2 (102978485), IARS1 (102980046).
L-Leucine => L-Leucyl-tRNA. ATP + L-Leucine + tRNA(Leu) <=> AMP + Diphosphate + L-Leucyl-tRNA (R03657, EC 6.1.1.4). Catalysed by leucyl-tRNA synthetase: LARS1 (102980584), LARS2 (102995568).
L-Lysine => L-Lysyl-tRNA. ATP + L-Lysine + tRNA(Lys) <=> AMP + Diphosphate + L-Lysyl-tRNA (R03658, EC 6.1.1.6). Catalysed by lysyl-tRNA synthetase, class II: KARS1 (102991963).
L-Methionine => L-Methionyl-tRNA. ATP + L-Methionine + tRNA(Met) <=> AMP + Diphosphate + L-Methionyl-tRNA (R03659, EC 6.1.1.10). Catalysed by methionyl-tRNA synthetase: MARS2 (102976620), MARS1 (102980330).
L-Methionyl-tRNA + 10-Formyltetrahydrofolate <=> Tetrahydrofolate + N-Formylmethionyl-tRNA (R03940, EC 2.1.2.9). Catalysed by methionyl-tRNA formyltransferase: MTFMT (102989619).
L-Phenylalanine => L-Phenylalanyl-tRNA(Phe). ATP + L-Phenylalanine + tRNA(Phe) <=> AMP + Diphosphate + L-Phenylalanyl-tRNA(Phe) (R03660, EC 6.1.1.20). Catalysed by phenylalanyl-tRNA synthetase alpha chain: FARS2 (102973448), FARSA (102996617); phenylalanyl-tRNA synthetase beta chain: FARSB (102976888).
L-Proline => L-Prolyl-tRNA(Pro). ATP + L-Proline + tRNA(Pro) <=> AMP + Diphosphate + L-Prolyl-tRNA(Pro) (R03661, EC 6.1.1.15). Catalysed by prolyl-tRNA synthetase: PARS2 (102980688); bifunctional glutamyl/prolyl-tRNA synthetase: EPRS1 (102978201).
L-Serine => L-Seryl-tRNA(Ser). ATP + L-Serine + tRNA(Ser) <=> AMP + Diphosphate + L-Seryl-tRNA(Ser) (R03662, EC 6.1.1.11). Catalysed by seryl-tRNA synthetase: SARS1 (102991744), SARS2 (102996872).
L-Threonine => L-Threonyl-tRNA(Thr). ATP + L-Threonine + tRNA(Thr) <=> AMP + Diphosphate + L-Threonyl-tRNA(Thr) (R03663, EC 6.1.1.3). Catalysed by threonyl-tRNA synthetase: TARS3 (102988710), TARS2 (102992663), TARS1 (102995685).
L-Tryptophan => L-Tryptophanyl-tRNA(Trp). ATP + L-Tryptophan + tRNA(Trp) <=> AMP + Diphosphate + L-Tryptophanyl-tRNA(Trp) (R03664, EC 6.1.1.2). Catalysed by tryptophanyl-tRNA synthetase: WARS1 (102974586), WARS2 (102986610).
L-Valine => L-Valyl-tRNA(Val). ATP + L-Valine + tRNA(Val) <=> AMP + Diphosphate + L-Valyl-tRNA(Val) (R03665, EC 6.1.1.9). Catalysed by valyl-tRNA synthetase: VARS2 (102981460), VARS1 (102996009).
L-Aspartate => L-Aspartyl-tRNA(Asp). tRNA(Asp) + L-Aspartate + ATP <=> L-Aspartyl-tRNA(Asp) + Diphosphate + AMP (R05577, EC 6.1.1.12). Catalysed by aspartyl-tRNA synthetase: DARS2 (102973486); aspartyl-tRNA synthetase: DARS1 (102989287).
L-Glutamate => L-Glutamyl-tRNA(Glu). tRNA(Glu) + L-Glutamate + ATP <=> L-Glutamyl-tRNA(Glu) + Diphosphate + AMP (R05578, EC 6.1.1.17). Catalysed by glutamyl-tRNA synthetase: EARS2 (102978074); bifunctional glutamyl/prolyl-tRNA synthetase: EPRS1.
L-Serine => L-Seryl-tRNA(Sec). ATP + L-Serine + tRNA(Sec) <=> AMP + Diphosphate + L-Seryl-tRNA(Sec) (R08218, EC 6.1.1.11). Catalysed by seryl-tRNA synthetase: SARS1, SARS2.
L-Seryl-tRNA(Sec) => O-Phosphoseryl-tRNA(Sec). L-Seryl-tRNA(Sec) + ATP <=> O-Phosphoseryl-tRNA(Sec) + ADP (R08223, EC 2.7.1.164). Catalysed by O-phosphoseryl-tRNA(Sec) kinase: PSTK (102991683).
O-Phosphoseryl-tRNA(Sec) => L-Selenocysteinyl-tRNA(Sec). O-Phosphoseryl-tRNA(Sec) + Selenophosphoric acid + H2O <=> L-Selenocysteinyl-tRNA(Sec) + 2 Orthophosphate (R08224, EC 2.9.1.2). Catalysed by O-phospho-L-seryl-tRNASec:L-selenocysteinyl-tRNA synthase: SEPSECS (102988228).

## Other genes on the map
KEF67_t13 (64985592): tRNA Asp [K14221]
KEF67_t10 (64985590): tRNA Cys [K14222]
KEF67_t05 (64985586): tRNA Gln [K14223]
KEF67_t20 (64985580): tRNA Glu [K14224]
KEF67_t17 (64985579): tRNA His [K14226]
KEF67_t04 (64985576): tRNA Ile [K14227]
KEF67_t22 (64985595): tRNA Pro [K14232]
KEF67_t07 (64985577): tRNA Trp [K14235]
KEF67_t11 (64985591): tRNA Tyr [K14236]

This pathway is Aminoacyl-tRNA biosynthesis - Physeter macrocephalus (sperm whale).
KEGG pathway pcad00970
Class: Genetic Information Processing > Translation
